Fatty Acid Metabolism in Pseudoalteromonas phenolica KCTC 12086
Subsystem of EMBL GEMs Pseudoalteromonas phenolica KCTC 12086, a genome-scale metabolic model of Pseudoalteromonas phenolica KCTC 12086. It holds 7 reactions and 6 genes.
The model file names no subsystems; reactions are grouped by the subsystem or pathway that their identifiers have in BiGG, VMH, KEGG or MetaCyc, so a group may be only a fragment of its pathway.

reaction | equation | compartment | EC | gene rule | PMID
DESAT16: Palmitoyl CoA desaturase  n C160CoA   n C161CoA | H+ + NADPH + O2 + Palmitoyl-CoA (n-C16:0CoA) → 2 H2O + Hexadecenoyl-CoA (n-C16:1CoA) + NADP+ | cytosol | 1.14.19.1 | WP_058028410.1 or WP_058029636.1 | -
DESAT18: Stearoyl CoA desaturase  n C180CoA   n C181CoA | H+ + NADPH + O2 + Stearoyl-CoA (n-C18:0CoA) → 2 H2O + NADP+ + Octadecenoyl-CoA (n-C18:1CoA) | cytosol | 1.14.19.1 | WP_058028410.1 | -
FAO1: Fatty acid oxidation (tetradecanoate) | ATP + 7 CoA + 6 FAD + 6 H2O + 6 NAD+ + Tetradecanoate (n-C14:0) → 7 Acetyl-CoA + AMP + 6 FADH2 + 6 H+ + 6 NADH + Diphosphate | cytosol | - | WP_058028287.1 and WP_058030250.1 and WP_058031497.1 and WP_058032508.1 | -
FAO3: Fatty acid oxidation (octadecanoate) | ATP + 9 CoA + 8 FAD + 8 H2O + 8 NAD+ + Octadecanoate (n-C18:0) → 9 Acetyl-CoA + AMP + 8 FADH2 + 8 H+ + 8 NADH + Diphosphate | cytosol | - | WP_058028287.1 and WP_058030250.1 and WP_058031497.1 and WP_058032508.1 | -
FAS160: Fatty acid synthase  n C160 | 3 H+ + Malonyl-CoA + 2 NADPH + Tetradecanoate (n-C14:0) → CO2 + CoA + H2O + Hexadecanoate (n-C16:0) + 2 NADP+ | cytosol | 2.3.1.85 | - | -
FAO2: Fatty acid oxidation (n-C16:0) | ATP + 8 CoA + 7 FAD + 7 H2O + Hexadecanoate (n-C16:0) + 7 NAD+ → 8 Acetyl-CoA + AMP + 7 FADH2 + 7 H+ + 7 NADH + Diphosphate | cytosol | - | WP_058028287.1 and WP_058030250.1 and WP_058031497.1 and WP_058032508.1 | -
PLCD | H2O + Phosphatidyl 1D myo inositol → 1,2-Diacyl-sn-glycerol (dihexadecanoyl, n-C16:0) + H+ + 1D-myo-Inositol 1-phosphate | cytosol | - | - | -

Genes: WP_058028410.1, WP_058029636.1, WP_058028287.1, WP_058030250.1, WP_058031497.1, WP_058032508.1